# Cysteine and methionine metabolism - Candidatus Purcelliella pentastirinorum
KEGG pathway ppet00270
Organism: Candidatus Purcelliella pentastirinorum (Prokaryotes > Bacteria > Enterobacteria > Purcelliella)
The steps and any description are KEGG's general ones. This genome's genes are matched to them by orthology.
Class: Metabolism > Amino acid metabolism

[Cysteine biosynthesis, serine => cysteine (module M00021, complete in this genome)]
1. L-Serine <=> O-Acetyl-L-serine. L-Serine + Acetyl-CoA <=> O-Acetyl-L-serine + CoA (R00586, EC 2.3.1.30). Catalysed by serine O-acetyltransferase: C9I82_359.
2. O-Acetyl-L-serine + Hydrogen sulfide => L-Cysteine. O-Acetyl-L-serine + Hydrogen sulfide <=> L-Cysteine + Acetate (R00897, EC 2.5.1.47). Catalysed by cysteine synthase: C9I82_178.

[Further reactions]
- L-Methionine => S-Adenosyl-L-methionine. Orthophosphate + Diphosphate + S-Adenosyl-L-methionine <=> ATP + L-Methionine + H2O (R00177, EC 2.5.1.6). Catalysed by S-adenosylmethionine synthetase: C9I82_027.
- O-Phospho-L-serine => L-Cysteine. O-Phospho-L-serine + Hydrogen sulfide <=> L-Cysteine + Orthophosphate (R07274, EC 2.5.1.47). Catalysed by cysteine synthase: C9I82_178.

[Modules complete in this genome]
- Cysteine biosynthesis, serine => cysteine (M00021)
